AGORA2 Roseburia faecis M72: Pentose and glucuronate interconversions
Organism: Roseburia faecis M72
3 reactions and 2 genes.

1. L-arabinose isomerase, EC 5.3.1.4
   L-arabinose <=> L-Ribulose  (cytosol)
   Genes: M72_RS00590

2. L-ribulose-phosphate 4-epimerase, EC 5.1.3.4
   L-Ribulose 5-phosphate <=> D-xylulose 5-phosphate(2-)  (cytosol)
   Genes: M72_RS00580

3. xylose isomerase, EC 5.3.1.5
   aldehydo-D-xylose <=> D-xylulose  (cytosol)

Genes: M72_RS00590, M72_RS00580